Heme O biosynthesis in Photobacterium lutimaris

Class: Porphyrin-containing compound metabolism. Proteins placed by automatic annotation (unreviewed entries).

Sub-pathway: heme O from protoheme
Step 1 of 1: heme o synthase (EC 2.5.1.141). Genes: cyoE (C9I99_15165, A0A2T3IWS7)
  heme b + (2E,6E)-farnesyl diphosphate + H2O = Fe(II)-heme o + diphosphate [RHEA:28070]
